Chromatin organisation > DNA methylation > RNA-directed DNA methylation (RdDM) pathway > non-canonical RdDM pathway
Physcomitrium patens, MapMan bin assignment (MapMan store resource 542)

Identifier: 12.5.1.15
Parent bin: Chromatin organisation > DNA methylation > RNA-directed DNA methylation (RdDM) pathway
Child terms with annotated genes: Chromatin organisation > DNA methylation > RNA-directed DNA methylation (RdDM) pathway > non-canonical RdDM pathway > protein factor (NERD) (2)

Chromatin organisation > DNA methylation > RNA-directed DNA methylation (RdDM) pathway > non-canonical RdDM pathway > protein factor (NERD) (2):
- pp3c15_12580v3.1
- pp3c15_12700v3.1
